Pathway: Protein processing in endoplasmic reticulum - Solea solea (common sole)
KEGG pathway ssoe04141
Organism: Solea solea (common sole) (Eukaryotes > Animals > Fishes > other Teleostei)
Derived from the reference map by orthology, which does not show that the pathway is active here.
Class: Genetic Information Processing > Folding, sorting and degradation

The endoplasmic reticulum (ER) is a subcellular organelle where proteins are folded with the help of lumenal chaperones. Newly synthesized peptides enter the ER via the sec61 pore and are glycosylated. Correctly folded proteins are packaged into transport vesicles that shuttle them to the Golgi complex. Misfolded proteins are retained within the ER lumen in complex with molecular chaperones. Proteins that are terminally misfolded bind to BiP and are directed toward degradation through the proteasome in a process called ER-associated degradation (ERAD). Accumulation of misfolded proteins in the ER causes ER stress and activates a signaling pathway called the unfolded protein response (UPR). In certain severe situations, however, the protective mechanisms activated by the UPR are not sufficient to restore normal ER function and cells die by apoptosis.

[Interactions and regulation (reference wiring, genes placed by orthology)]
* sec13/sec31a/sec31b binds sec23a group (sec23a, sec23b, sec24c, sec24d, sec24a, sec24b, si:dkey-13n15.2) and sar1aa/sar1b/sar1ab.
* preb activates sar1aa/sar1b/sar1ab.
* ero1a/ero1b activates p4hb group (p4hb, pdia4, pdia6, txndc5).
* bcap31 binds the complex of ssr1 group (ssr1, ssr2, ssr4, 131460921 [SSR1]) + sec61a1a group (sec61a1a, sec61b, sec61g, 131461279 [SEC61A]).
* svip inhibits ubxn4 group (ubxn4, ubxn1, ubxn2a, ubxn6, nsfl1c) and nploc4.
* svip binds vcp/zgc:136908.
* ubxn4 group binds vcp/zgc:136908.
* nploc4 binds vcp/zgc:136908 and ufd1l.
* eif2ak3 activates eif2s1b by phosphorylation.
* eif2ak3 activates nfe2l2a.
* eif2s1b activates atf4a/atf4b.
* atf4a/atf4b activates ddit3.
* ddit3 inhibits bcl2b.
* nfe2l2a activates ddit3.
* wfs1a/wfs1b inhibits atf6/atf6b.
* atf6/atf6b activates ddit3.
* ern2/131474989 [ERN1] activates traf2b/traf2a/131446360 [TRAF2] and xbp1.
* traf2b/traf2a/131446360 [TRAF2] activates map3k5/si:ch211-1i11.3.
* map3k5/si:ch211-1i11.3 activates map2k7.
* map2k7 activates mapk10 group (mapk10, mapk8b, mapk9, mapk8a).
* xbp1 activates ddit3.
* bcl2b inhibits zgc:153993/131474827 [BAX]/131476044 [BAX].
* zgc:153993/131474827 [BAX]/131476044 [BAX] activates capn1 group (capn1, 131458533 [CAPN1], 131458534 [CAPN1], 131458787 [CAPN1], 131467408 [CAPN1], 131474453 [CAPN1], 131466793 [CAPN2], 131467261 [CAPN2]).

[Genes]
* ost4 (131443699): dolichyl-diphosphooligosaccharide---protein glycosyltransferase subunit 4 [K00730]
* mogs (131466740): (RefSeq) mannosyl-oligosaccharide glucosidase [K01228; EC 3.2.1.106]
* man1a1 (131443492): (RefSeq) mannosyl-oligosaccharide 1,2-alpha-mannosidase IA [K01230; EC 3.2.1.113]
* man1a2 (131455618): (RefSeq) mannosyl-oligosaccharide 1,2-alpha-mannosidase IB isoform X1 [K01230; EC 3.2.1.113]
* 131471944: mannosyl-oligosaccharide 1,2-alpha-mannosidase IA isoform X1 [K01230; EC 3.2.1.113]
* capn1 (131457034): (RefSeq) calpain-1 catalytic subunit [K01367; EC 3.4.22.52]
* 131458533: calpain-1 catalytic subunit-like isoform X1 [K01367; EC 3.4.22.52]
* 131458534: calpain-1 catalytic subunit-like isoform X1 [K01367; EC 3.4.22.52]
* 131458787: calpain-1 catalytic subunit-like [K01367; EC 3.4.22.52]
* 131467408: calpain-1 catalytic subunit-like [K01367; EC 3.4.22.52]
* 131474453: calpain-1 catalytic subunit-like [K01367; EC 3.4.22.52]
* ngly1 (131447640): (RefSeq) peptide-N(4)-(N-acetyl-beta- glucosaminyl)asparagine amidase [K01456; EC 3.5.1.52]
* zgc:153993 (131470601): (RefSeq) apoptosis regulator BAX [K02159]
* 131474827: apoptosis regulator BAX-like [K02159]
* 131476044: apoptosis regulator BAX-like isoform X1 [K02159]
* bcl2b (131466572): apoptosis regulator Bcl-2 [K02161]
* skp1 (131458178): (RefSeq) S-phase kinase-associated protein 1 [K03094]
* traf2b (131445853): (RefSeq) TNF receptor-associated factor 2 [K03173; EC 2.3.2.27]
* 131446360: TNF receptor-associated factor 2-like [K03173; EC 2.3.2.27]
* traf2a (131463639): (RefSeq) TNF receptor-associated factor 2 isoform X1 [K03173; EC 2.3.2.27]
* eif2s1b (131443654): translation initiation factor 2 subunit 1 [K03237]
* 131443258: heat shock 70 kDa protein [K03283]
* 131457925: heat shock cognate 71 kDa protein-like [K03283]
* 131457926: heat shock cognate 70 kDa protein [K03283]
* 131457927: heat shock cognate 70 kDa protein-like [K03283]
* 131458037: heat shock cognate 71 kDa protein-like isoform X1 [K03283]
* 131462420: heat shock cognate 71 kDa protein-like isoform X1 [K03283]
* hsc70 (131470931): (RefSeq) heat shock cognate 71 kDa protein [K03283]
* 131475741: heat shock 70 kDa protein 1 [K03283]
* 131458874: cullin-1 isoform X1 [K03347]
* 131466793: calpain-2 catalytic subunit-like [K03853; EC 3.4.22.53]
* 131467261: calpain-2 catalytic subunit-like [K03853; EC 3.4.22.53]
* rbx1 (131475391): (RefSeq) E3 ubiquitin-protein ligase RBX1 [K03868; EC 2.3.2.32]
* hsp90ab1 (131443614): (RefSeq) heat shock protein HSP 90-beta isoform X1 [K04079]
* hsp90aa1.1 (131443893): (RefSeq) heat shock protein HSP 90-alpha 1 [K04079]
* hsp90aa1.2 (131443895): (RefSeq) heat shock protein 90, alpha (cytosolic), class A member 1, tandem duplicate 2 [K04079]
* atf4a (131467225): cyclic AMP-dependent transcription factor ATF-4 [K04374]
* atf4b (131476137): cyclic AMP-dependent transcription factor ATF-4 [K04374]
* map3k5 (131443365): (RefSeq) mitogen-activated protein kinase kinase kinase 5 isoform X1 [K04426; EC 2.7.11.25]
* si:ch211-1i11.3 (131471708): (RefSeq) mitogen-activated protein kinase kinase kinase 5 isoform X1 [K04426; EC 2.7.11.25]
* map2k7 (131466714): (RefSeq) dual specificity mitogen-activated protein kinase kinase 7 isoform X1 [K04431; EC 2.7.12.2]
* mapk10 (131446151): (RefSeq) mitogen-activated protein kinase 10 isoform X1 [K04440; EC 2.7.11.24]
* mapk8b (131449068): (RefSeq) mitogen-activated protein kinase 8 isoform X1 [K04440; EC 2.7.11.24]
* mapk9 (131472876): (RefSeq) mitogen-activated protein kinase 9 [K04440; EC 2.7.11.24]
* mapk8a (131474312): (RefSeq) mitogen-activated protein kinase 8 isoform X1 [K04440; EC 2.7.11.24]
* ddit3 (131460418): DNA damage-inducible transcript 3 [K04452]
* ube2j2 (131461367): (RefSeq) ubiquitin-conjugating enzyme E2 J2 isoform X1 [K04554; EC 2.3.2.23]
* ube2g2 (131448575): (RefSeq) ubiquitin-conjugating enzyme E2 G2 [K04555; EC 2.3.2.23]
* prkn (131474403): (RefSeq) E3 ubiquitin-protein ligase parkin isoform X1 [K04556; EC 2.3.2.31]
* ssr4 (131468366): translocon-associated protein subunit delta [K04571]
* ganabb (131472252): (RefSeq) neutral alpha-glucosidase AB isoform X1 [K05546; EC 3.2.1.207]
* nfe2l2a (131445911): nuclear factor erythroid 2-related factor 2 [K05638]
* 131444970: ubiquitin-conjugating enzyme E2 D2-like isoform X1 [K06689; EC 2.3.2.23]
* ube2d1b (131448428): (RefSeq) ubiquitin-conjugating enzyme E2 D1b [K06689; EC 2.3.2.23]
* ube2d4 (131463965): (RefSeq) ubiquitin-conjugating enzyme E2 D4 [K06689; EC 2.3.2.23]
* 131472360: ubiquitin-conjugating enzyme E2 D3-like isoform X1 [K06689; EC 2.3.2.23]
* ube2d2 (131472490): (RefSeq) ubiquitin-conjugating enzyme E2 D2 [K06689; EC 2.3.2.23]
* 131474533: ubiquitin-conjugating enzyme E2 D4-like [K06689; EC 2.3.2.23]
* 131447930: dolichyl-diphosphooligosaccharide--protein glycosyltransferase subunit STT3B isoform X1 [K07151; EC 2.4.99.18]
* stt3a (131458406): (RefSeq) dolichyl-diphosphooligosaccharide--protein glycosyltransferase subunit STT3A [K07151; EC 2.4.99.18]
* 131471235: dolichyl-diphosphooligosaccharide--protein glycosyltransferase subunit STT3B-like [K07151; EC 2.4.99.18]
* sec61g (131470547): protein transport protein SEC61 subunit gamma and related proteins [K07342]
* mbtps2 (131460508): (RefSeq) membrane-bound transcription factor site-2 protease [K07765; EC 3.4.24.85]
* sar1aa (131448540): GTP-binding protein SAR1 [K07953; EC 3.6.5.-]
* sar1b (131458047): GTP-binding protein SAR1 [K07953; EC 3.6.5.-]
* sar1ab (131474274): GTP-binding protein SAR1 [K07953; EC 3.6.5.-]
* canx (131472344): calnexin [K08054]
* 131447472: protein disulfide-isomerase A3-like [K08056; EC 5.3.4.1]
* pdia3 (131470529): (RefSeq) protein disulfide-isomerase A3 [K08056; EC 5.3.4.1]
* calr3a (131465280): calreticulin [K08057]
* calr (131465453): calreticulin [K08057]
* calr3b (131472615): calreticulin [K08057]
* mbtps1 (131470271): (RefSeq) membrane-bound transcription factor site-1 protease [K08653; EC 3.4.21.112]
* ern2 (131467433): (RefSeq) serine/threonine-protein kinase/endoribonuclease IRE1 [K08852; EC 2.7.11.1, 3.1.26.-]
* 131474989: serine/threonine-protein kinase/endoribonuclease IRE1-like isoform X1 [K08852; EC 2.7.11.1, 3.1.26.-]
* eif2ak3 (131444737): (RefSeq) eukaryotic translation initiation factor 2-alpha kinase 3 [K08860; EC 2.7.11.1]
* xbp1 (131464645): X box-binding protein 1 [K09027]
* atf6b (131447976): cyclic AMP-dependent transcription factor ATF-6 beta [K09049]
* atf6 (131465526): cyclic AMP-dependent transcription factor ATF-6 alpha [K09054]
* sec61b (131471468): protein transport protein SEC61 subunit beta [K09481]
* hspa4l (131445154): heat shock protein 110kDa [K09485]
* hyou1 (131458543): hypoxia up-regulated 1 [K09486]
* hsp90b1 (131470323): heat shock protein 90kDa beta [K09487]
* hspa5 (131446506): (RefSeq) endoplasmic reticulum chaperone BiP [K09490; EC 5.6.1.10]
* dnaja1 (131467595): DnaJ homolog subfamily A member 1 [K09502]
* dnaja2a (131459891): DnaJ homolog subfamily A member 2 [K09503]
* dnaja2b (131470314): DnaJ homolog subfamily A member 2 [K09503]
* dnajb1b (131467676): DnaJ homolog subfamily B member 1 [K09507]
* dnajb1a (131475848): DnaJ homolog subfamily B member 1 [K09507]
* dnajb2 (131455314): DnaJ homolog subfamily B member 2 [K09508]
* dnajb11 (131447562): DnaJ homolog subfamily B member 11 [K09517]
* dnajb12b (131448081): DnaJ homolog subfamily B member 12 [K09518]
* dnajb12a (131474205): DnaJ homolog subfamily B member 12 [K09518]
* dnajc1 (131459558): DnaJ homolog subfamily C member 1 [K09521]
* dnajc3a (131444747): DnaJ homolog subfamily C member 3 [K09523]
* dnajc3b (131457017): DnaJ homolog subfamily C member 3 [K09523]
* dnajc5ga (131443767): DnaJ homolog subfamily C member 5 [K09525]
* 131445160: DnaJ homolog subfamily C member 5 [K09525]
* 131448609: DnaJ homolog subfamily C member 5 [K09525]
* dnajc5ab (131468724): DnaJ homolog subfamily C member 5 [K09525]
* dnajc5aa (131469149): DnaJ homolog subfamily C member 5 [K09525]
* dnajc10 (131455503): DnaJ homolog subfamily C member 10 [K09530; EC 1.8.4.-]
* sec63 (131443766): translocation protein SEC63 [K09540]
* cryaa (131455158): crystallin, alpha A [K09541]
* 131458904: alpha-crystallin B chain-like [K09542]
* hspb6 (131470960): (RefSeq) heat shock protein beta-6 [K09542]
* bag1 (131469712): BCL2-associated athanogene 1 [K09555]
* bag2 (131473808): BCL2-associated athanogene 2 [K09556]
* stub1 (131448886): (RefSeq) E3 ubiquitin-protein ligase CHIP [K09561; EC 2.3.2.27]
* hspbp1 (131476086): hsp70-interacting protein [K09562]
* p4hb (131467131): (RefSeq) protein disulfide-isomerase [K09580; EC 5.3.4.1]
* pdia4 (131456185): (RefSeq) protein disulfide-isomerase A4 [K09582; EC 5.3.4.1]
* pdia6 (131443858): (RefSeq) protein disulfide-isomerase A6 isoform X1 [K09584; EC 5.3.4.1]
* lman1 (131446763): lectin, mannose-binding 1 [K10080]
* lman2 (131472188): lectin, mannose-binding 2 [K10082]
* edem1 (131461416): ER degradation enhancer, mannosidase alpha-like 1 [K10084]
* edem2 (131468829): ER degradation enhancer, mannosidase alpha-like 2 [K10085]
* si:ch211-282j22.3 (131446132): ER degradation enhancer, mannosidase alpha-like 3 [K10086]
* edem3 (131465208): ER degradation enhancer, mannosidase alpha-like 3 [K10086]
* os9 (131461263): protein OS-9 [K10088]
* 131468447: F-box only protein 6-like isoform X1 [K10100]
* 131446446: ubiquitin-conjugating enzyme E2 G1-like [K10575; EC 2.3.2.23]
* ube2g1a (131458805): (RefSeq) ubiquitin-conjugating enzyme E2 G1a [K10575; EC 2.3.2.23]
* 131464405: ubiquitin-conjugating enzyme E2 G1-like [K10575; EC 2.3.2.23]
* 131474476: ubiquitin-conjugating enzyme E2 G1-like [K10575; EC 2.3.2.23]
* ube2j1 (131443820): (RefSeq) ubiquitin-conjugating enzyme E2 J1 [K10578; EC 2.3.2.23]
* ube4b (131468518): (RefSeq) ubiquitin conjugation factor E4 B isoform X1 [K10597; EC 2.3.2.27]
* syvn1 (131472100): (RefSeq) E3 ubiquitin-protein ligase synoviolin [K10601; EC 2.3.2.27]
* 131459953: E3 ubiquitin-protein ligase AMFR-like [K10636; EC 2.3.2.36]
* 131457864: E3 ubiquitin-protein ligase MARCHF6-like [K10661; EC 2.3.2.27]
* 131460446: E3 ubiquitin-protein ligase MARCHF6-like isoform X1 [K10661; EC 2.3.2.27]
* rnf185 (131446712): (RefSeq) E3 ubiquitin-protein ligase RNF185 isoform X1 [K10666; EC 2.3.2.27]
* rnf5 (131447335): (RefSeq) E3 ubiquitin-protein ligase RNF5 [K10666; EC 2.3.2.27]
* rad23b (131446785): UV excision repair protein RAD23 [K10839]
* rad23ab (131465278): UV excision repair protein RAD23 [K10839]
* rad23aa (131475214): UV excision repair protein RAD23 [K10839]
* ero1a (131459098): ERO1-like protein alpha [K10950; EC 1.8.4.-]
* sec61a1a (131461278): protein transport protein SEC61 subunit alpha [K10956]
* 131461279: protein transport protein SEC61 subunit alpha [K10956]
* ero1b (131467124): ERO1-like protein beta [K10976; EC 1.8.4.-]
* derl1 (131471026): Derlin-1 [K11519]
* uggt2 (131444710): UDP-glucose:glycoprotein glucosyltransferase [K11718; EC 2.4.1.-]
* uggt1 (131444715): UDP-glucose:glycoprotein glucosyltransferase [K11718; EC 2.4.1.-]
* atxn3 (131444762): (RefSeq) ataxin-3 [K11863; EC 3.4.22.-]
* sec62 (131471771): translocation protein SEC62 [K12275]
* rpn1 (131461417): dolichyl-diphosphooligosaccharide---protein glycosyltransferase subunit 1 (ribophorin I) [K12666]
* rpn2 (131461158): dolichyl-diphosphooligosaccharide---protein glycosyltransferase subunit 2 (ribophorin II) [K12667]
* dad1 (131464011): dolichyl-diphosphooligosaccharide---protein glycosyltransferase subunit DAD1/OST2 [K12668]
* ddost (131467995): dolichyl-diphosphooligosaccharide---protein glycosyltransferase subunit DDOST/WBP1 [K12670]
* ssr1 (131446931): translocon-associated protein subunit alpha [K13249]
* 131460921: translocon-associated protein subunit alpha [K13249]
* ssr2 (131447421): translocon-associated protein subunit beta [K13250]
* vcp (131463897): (RefSeq) transitional endoplasmic reticulum ATPase isoform X1 [K13525]
* zgc:136908 (131467582): (RefSeq) transitional endoplasmic reticulum ATPase isoform X1 [K13525]
* yod1 (131460868): ubiquitin thioesterase OTU1 [K13719; EC 3.1.2.-]
* txndc5 (131464364): (RefSeq) thioredoxin domain-containing protein 5 [K13984; EC 5.3.4.1]
* derl2 (131446756): Derlin-2/3 [K13989]
* ckap4 (131456566): cytoskeleton-associated protein 4 [K13999]
* rrbp1a (131474159): ribosome-binding protein 1 [K14000]
* sil1 (131472603): nucleotide exchange factor SIL1 [K14001]
* preb (131471319): prolactin regulatory element-binding protein [K14003]
* sec13 (131461490): protein transport protein SEC13 [K14004]
* sec31a (131445869): protein transport protein SEC31 [K14005]
* sec31b (131448801): protein transport protein SEC31 [K14005]
* sec23a (131444750): protein transport protein SEC23 [K14006]
* sec23b (131467375): protein transport protein SEC23 [K14006]
* sec24c (131448317): protein transport protein SEC24 [K14007]
* sec24d (131456197): protein transport protein SEC24 [K14007]
* sec24a (131458046): protein transport protein SEC24 [K14007]
* si:dkey-13n15.2 (131463694): protein transport protein SEC24 [K14007]
* sec24b (131472163): protein transport protein SEC24 [K14007]
* erlec1 (131474007): endoplasmic reticulum lectin 1 [K14008]
* bcap31 (131469136): B-cell receptor-associated protein 31 [K14009]
* tram1 (131467271): translocating chain-associated membrane protein 1 [K14010]
* zgc:113278 (131468754): translocating chain-associated membrane protein 1 [K14010]
* ubxn6 (131466219): UBX domain-containing protein 6 [K14011]
* nsfl1c (131468574): UBX domain-containing protein 1 [K14012]
* svip (131469702): small VCP/p97-interacting protein [K14014]
* nploc4 (131448620): nuclear protein localization protein 4 [K14015]
* ufd1l (131463977): ubiquitin fusion degradation protein 1 [K14016]
* plaa (131456091): phospholipase A-2-activating protein [K14018]
* wfs1a (131466829): wolfamin [K14020]
* wfs1b (131472845): wolfamin [K14020]
* selenos (131459127): selenoprotein S [K14025]
* sel1l (131444039): SEL1 protein [K14026]
* herpud1 (131470677): homocysteine-responsive endoplasmic reticulum-resident ubiquitin-like domain member 1 protein [K14027]
* tusc3 (131467698): (RefSeq) tumor suppressor candidate 3 [K19478]
* 131472998: magnesium transporter protein 1 [K19478]
* man1b1a (131446224): (RefSeq) endoplasmic reticulum mannosyl-oligosaccharide 1,2-alpha-mannosidase [K23741; EC 3.2.1.209]
* man1b1b (131463913): (RefSeq) mannosidase, alpha, class 1B, member 1b isoform X1 [K23741; EC 3.2.1.209]
* ubxn4 (131455548): UBX domain-containing protein 1/4 [K24348]
* ubxn1 (131472142): UBX domain-containing protein 1/4 [K24348]
* ubxn2a (131443230): UBX domain-containing protein 2A [K24349]
* ostc (131456491): oligosaccharyltransferase complex subunit OSTC [K26501]
* tmem258 (131469467): transmembrane protein 258 [K26502]
* krtcap2 (131471210): dolichyl-diphosphooligosaccharide--protein glycosyltransferase subunit KCP2 [K28202]
